A KEGG organism pathway
Organism: Bathymodiolus thermophilus thioautotrophic gill symbiont (Prokaryotes > Bacteria > other Gammaproteobacteria > unclassified Gammaproteobacteria)
Derived from the reference map by orthology, which does not show that the pathway is active here.

## Reaction sequence 1
Step 1: GTP => Formamidopyrimidine nucleoside triphosphate. GTP + H2O <=> Formamidopyrimidine nucleoside triphosphate (R00428, EC 3.5.4.16). Catalysed by GTP cyclohydrolase IB: MS2017_1653.
Step 2: Formamidopyrimidine nucleoside triphosphate => 2,5-Diaminopyrimidine nucleoside triphosphate. Formamidopyrimidine nucleoside triphosphate + H2O <=> 2,5-Diaminopyrimidine nucleoside triphosphate + Formate (R05046, EC 3.5.4.16). Catalysed by GTP cyclohydrolase IB: MS2017_1653.
Step 3: 2,5-Diaminopyrimidine nucleoside triphosphate <=> 2,5-Diamino-6-(5'-triphosphoryl-3',4'-trihydroxy-2'-oxopentyl)-amino-4-oxopyrimidine (R05048, EC 3.5.4.16). Catalysed by GTP cyclohydrolase IB: MS2017_1653.
Step 4: 2,5-Diamino-6-(5'-triphosphoryl-3',4'-trihydroxy-2'-oxopentyl)-amino-4-oxopyrimidine => 7,8-Dihydroneopterin 3'-triphosphate. 7,8-Dihydroneopterin 3'-triphosphate + H2O <=> 2,5-Diamino-6-(5'-triphosphoryl-3',4'-trihydroxy-2'-oxopentyl)-amino-4-oxopyrimidine (R04639, EC 3.5.4.16). Catalysed by GTP cyclohydrolase IB: MS2017_1653.
Step 5: 7,8-Dihydroneopterin 3'-triphosphate => 6-Carboxy-5,6,7,8-tetrahydropterin. 7,8-Dihydroneopterin 3'-triphosphate + H2O <=> 6-Carboxy-5,6,7,8-tetrahydropterin + Acetaldehyde + Triphosphate (R09959, EC 4.1.2.50). Catalysed by 6-pyruvoyltetrahydropterin/6-carboxytetrahydropterin synthase: MS2017_1654.
Step 6: 6-Carboxy-5,6,7,8-tetrahydropterin => 7-Carboxy-7-carbaguanine. 6-Carboxy-5,6,7,8-tetrahydropterin <=> 7-Carboxy-7-carbaguanine + Ammonia (R10002, EC 4.3.99.3). Catalysed by 7-carboxy-7-deazaguanine synthase: MS2017_1264.
Step 7: 7-Carboxy-7-carbaguanine => 7-Cyano-7-carbaguanine. 2 ATP + Ammonia + 7-Carboxy-7-carbaguanine <=> 2 AMP + 2 Diphosphate + 7-Cyano-7-carbaguanine (R09978, EC 6.3.4.20). Catalysed by 7-cyano-7-deazaguanine synthase: MS2017_1005.
Step 8: 7-Cyano-7-carbaguanine => 7-Aminomethyl-7-carbaguanine. 7-Aminomethyl-7-carbaguanine + 2 NADP+ <=> 7-Cyano-7-carbaguanine + 2 NADPH + 2 H+ (R07605, EC 1.7.1.13). Catalysed by 7-cyano-7-deazaguanine reductase: MS2017_1246.

## Reaction sequence 2
Step 1: GTP => (8S)-3',8-Cyclo-7,8-dihydroguanosine 5'-triphosphate. GTP + S-Adenosyl-L-methionine + Reduced acceptor <=> (8S)-3',8-Cyclo-7,8-dihydroguanosine 5'-triphosphate + 5'-Deoxyadenosine + L-Methionine + Acceptor (R09394, EC 4.1.99.22). Catalysed by GTP 3',8-cyclase: MS2017_1562.
Step 2: (8S)-3',8-Cyclo-7,8-dihydroguanosine 5'-triphosphate => Precursor Z. (8S)-3',8-Cyclo-7,8-dihydroguanosine 5'-triphosphate + H2O <=> Precursor Z + Diphosphate (R11372, EC 4.6.1.17). Catalysed by cyclic pyranopterin monophosphate synthase: MS2017_1561.
Step 3: Precursor Z => Molybdopterin. Precursor Z + 2 Thiocarboxy-[sulfur-carrier protein] <=> Molybdopterin + 2 Sulfur-carrier protein (R09395, EC 2.8.1.12). Catalysed by molybdopterin synthase catalytic subunit: MS2017_0676.
Step 4: Molybdopterin => Adenylated molybdopterin. ATP + Molybdopterin <=> Diphosphate + Adenylated molybdopterin (R09726, EC 2.7.7.75). Catalysed by molybdopterin adenylyltransferase: MS2017_0672.
Step 5: Adenylated molybdopterin => Molybdoenzyme molybdenum cofactor. Adenylated molybdopterin + Molybdate <=> Molybdoenzyme molybdenum cofactor + AMP + H2O (R09735, EC 2.10.1.1). Catalysed by molybdopterin molybdotransferase: MS2017_0673.

## Reaction sequence 3 (genes listed for only part of it)
Step 1: GTP => Formamidopyrimidine nucleoside triphosphate. Reaction R00428 (MS2017_1653), as in step 1 of reaction sequence 1.
Step 2: Formamidopyrimidine nucleoside triphosphate => 2,5-Diaminopyrimidine nucleoside triphosphate. Reaction R05046 (MS2017_1653), as in step 2 of reaction sequence 1.
Step 3: 2,5-Diaminopyrimidine nucleoside triphosphate => 2,5-Diamino-6-(5'-triphosphoryl-3',4'-trihydroxy-2'-oxopentyl)-amino-4-oxopyrimidine. Reaction R05048 (MS2017_1653), as in step 3 of reaction sequence 1.
Step 4: 2,5-Diamino-6-(5'-triphosphoryl-3',4'-trihydroxy-2'-oxopentyl)-amino-4-oxopyrimidine => 7,8-Dihydroneopterin 3'-triphosphate. Reaction R04639 (MS2017_1653), as in step 4 of reaction sequence 1.
Step 5: 7,8-Dihydroneopterin 3'-triphosphate => Dihydroneopterin phosphate. Reaction R04638. No gene is listed for this step.
Step 6: Dihydroneopterin phosphate => 7,8-Dihydroneopterin. Reaction R04621. No gene is listed for this step.
Step 7: 7,8-Dihydroneopterin => 6-(Hydroxymethyl)-7,8-dihydropterin. 7,8-Dihydroneopterin <=> Glycolaldehyde + 6-(Hydroxymethyl)-7,8-dihydropterin (R03504, EC 4.1.2.25). Catalysed by 7,8-dihydroneopterin aldolase/epimerase/oxygenase: MS2017_0239.
Step 8: 6-(Hydroxymethyl)-7,8-dihydropterin => 6-Hydroxymethyl-7,8-dihydropterin diphosphate. ATP + 6-(Hydroxymethyl)-7,8-dihydropterin <=> AMP + 6-Hydroxymethyl-7,8-dihydropterin diphosphate (R03503, EC 2.7.6.3). Catalysed by 2-amino-4-hydroxy-6-hydroxymethyldihydropteridine diphosphokinase: MS2017_0240, MS2017_1407.
Step 9: From the product of step 7: 6-(Hydroxymethyl)-7,8-dihydropterin => Dihydropteroate. 6-(Hydroxymethyl)-7,8-dihydropterin + 4-Aminobenzoate <=> Dihydropteroate + H2O (R03066, EC 2.5.1.15). Catalysed by dihydropteroate synthase: MS2017_1934.
Step 10: From the product of step 8: 6-Hydroxymethyl-7,8-dihydropterin diphosphate => Dihydropteroate. 6-Hydroxymethyl-7,8-dihydropterin diphosphate + 4-Aminobenzoate <=> Diphosphate + Dihydropteroate (R03067, EC 2.5.1.15). Catalysed by dihydropteroate synthase: MS2017_1934.
Step 11: Dihydropteroate => Dihydrofolate. ATP + Dihydropteroate + L-Glutamate <=> ADP + Orthophosphate + Dihydrofolate (R02237, EC 6.3.2.12, 6.3.2.17). Catalysed by dihydrofolate synthase / folylpolyglutamate synthase: MS2017_0166.
Step 12: Dihydrofolate <=> Tetrahydrofolate. Tetrahydrofolate + NAD+ <=> Dihydrofolate + NADH + H+ (R00936, EC 1.5.1.3). Catalysed by dihydrofolate reductase: MS2017_2184. Alternatively: Tetrahydrofolate + NADP+ <=> Dihydrofolate + NADPH + H+ (R00939, EC 1.5.1.3). Catalysed by dihydrofolate reductase: MS2017_2184.

## Further reactions
- GTP => 2,5-Diamino-6-(5-phospho-D-ribosylamino)pyrimidin-4(3H)-one. GTP + 4 H2O <=> Formate + 2,5-Diamino-6-(5-phospho-D-ribosylamino)pyrimidin-4(3H)-one + 2 Orthophosphate (R00425, EC 3.5.4.25). Catalysed by 3,4-dihydroxy 2-butanone 4-phosphate synthase / GTP cyclohydrolase II: MS2017_1158, MS2017_1168.
- 7,8-Dihydroneopterin 3'-triphosphate => 6-Pyruvoyltetrahydropterin. 7,8-Dihydroneopterin 3'-triphosphate <=> 6-Pyruvoyltetrahydropterin + Triphosphate (R04286, EC 4.2.3.12). Catalysed by 6-pyruvoyltetrahydropterin/6-carboxytetrahydropterin synthase: MS2017_1654.
- 7,8-Dihydroneopterin => 7,8-Dihydroxanthopterin. 7,8-Dihydroneopterin + Oxygen <=> 7,8-Dihydroxanthopterin + Formate + Glycolaldehyde (R11037, EC 1.13.11.81). Catalysed by 7,8-dihydroneopterin aldolase/epimerase/oxygenase: MS2017_0239.
- 7,8-Dihydroneopterin <=> 7,8-Dihydromonapterin (R11073, EC 5.1.99.8). Catalysed by 7,8-dihydroneopterin aldolase/epimerase/oxygenase: MS2017_0239.
- Dihydrofolate <=> Folate. Dihydrofolate + NAD+ <=> Folate + NADH + H+ (R02235, EC 1.5.1.3). Catalysed by dihydrofolate reductase: MS2017_2184.
- Folate => Tetrahydrofolate. Tetrahydrofolate + 2 NAD+ <=> Folate + 2 NADH + 2 H+ (R00937, EC 1.5.1.3). Catalysed by dihydrofolate reductase: MS2017_2184.
- Tetrahydrofolate <=> THF-L-glutamate. ATP + Tetrahydrofolate + L-Glutamate <=> ADP + Orthophosphate + THF-L-glutamate (R00942, EC 6.3.2.17). Catalysed by dihydrofolate synthase / folylpolyglutamate synthase: MS2017_0166.
- Folate => Tetrahydrofolate. Tetrahydrofolate + 2 NADP+ <=> Folate + 2 NADPH + 2 H+ (R00940, EC 1.5.1.3). Catalysed by dihydrofolate reductase: MS2017_2184.
- Dihydrofolate <=> Folate. Dihydrofolate + NADP+ <=> Folate + NADPH + H+ (R02236, EC 1.5.1.3). Catalysed by dihydrofolate reductase: MS2017_2184.
- 7,8-Dihydrobiopterin => Tetrahydrobiopterin. Tetrahydrobiopterin + NADP+ <=> 7,8-Dihydrobiopterin + NADPH + H+ (R11765, EC 1.5.1.3, 1.5.1.33). Catalysed by dihydrofolate reductase: MS2017_2184; pteridine reductase: MS2017_0857.
- Molybdoenzyme molybdenum cofactor => Guanylyl molybdenum cofactor. Molybdoenzyme molybdenum cofactor + GTP <=> Guanylyl molybdenum cofactor + Diphosphate (R11581, EC 2.7.7.77). Catalysed by molybdenum cofactor guanylyltransferase: MS2017_0675.
- Biopterin => Tetrahydrobiopterin. Tetrahydrobiopterin + 2 NADP+ <=> Biopterin + 2 NADPH + 2 H+ (R01812, EC 1.5.1.33). Catalysed by pteridine reductase: MS2017_0857.
- Biopterin => 7,8-Dihydrobiopterin. 7,8-Dihydrobiopterin + NADP+ <=> Biopterin + NADPH + H+ (R12644, EC 1.5.1.33). Catalysed by pteridine reductase: MS2017_0857.
- Chorismate => 4-Amino-4-deoxychorismate. Chorismate + 2 L-Glutamine + H2O <=> 4-Amino-4-deoxychorismate + 2 L-Glutamate + Ammonia (R12939, EC 2.6.1.123). Catalysed by 4-amino-4-deoxychorismate synthase (2-amino-4-deoxychorismate-forming) component I: MS2017_1094.
- THF-polyglutamate <=> THF-polyglutamate. ATP + THF-polyglutamate(n) + L-Glutamate <=> ADP + Orthophosphate + THF-polyglutamate(n+1) (R04241, EC 6.3.2.17). Catalysed by dihydrofolate synthase / folylpolyglutamate synthase: MS2017_0166.

Name of this pathway: Folate biosynthesis - Bathymodiolus thermophilus thioautotrophic gill symbiont
KEGG pathway bthg00790
Class: Metabolism > Metabolism of cofactors and vitamins

## Modules complete in this genome
- Molybdenum cofactor biosynthesis, GTP => molybdenum cofactor (M00880)
- PreQ1 biosynthesis, GTP => 7-Aminomethyl-7-deazaguanine (M00988)
